# Ribosome - Cellulosilyticum sp. WCF-2
KEGG pathway cew03010
Organism: Cellulosilyticum sp. WCF-2 (Prokaryotes > Bacteria > Clostridia > Cellulosilyticum)
Derived from the reference map by orthology, which does not show that the pathway is active here.
Class: Genetic Information Processing > Translation

## Genes
  rpsB (EKH84_14750): 30S ribosomal protein S2 [K02967]
  rpsC (EKH84_21265): 30S ribosomal protein S3 [K02982]
  rpsD (EKH84_21155): 30S ribosomal protein S4 [K02986]
  EKH84_21210: 30S ribosomal protein S5 [K02988]
  EKH84_08100: 30S ribosomal protein S6 [K02990]
  rpsG (EKH84_21315): 30S ribosomal protein S7 [K02992]
  rpsH (EKH84_21225): 30S ribosomal protein S8 [K02994]
  rpsI (EKH84_21115): 30S ribosomal protein S9 [K02996]
  rpsJ (EKH84_21300): 30S ribosomal protein S10 [K02946]
  rpsK (EKH84_21160): 30S ribosomal protein S11 [K02948]
  EKH84_21320: 30S ribosomal protein S12 [K02950]
  rpsM (EKH84_21165): 30S ribosomal protein S13 [K02952]
  EKH84_21230: type Z 30S ribosomal protein S14 [K02954]
  rpsO (EKH84_14665): 30S ribosomal protein S15 [K02956]
  rpsP (EKH84_14205): 30S ribosomal protein S16 [K02959]
  rpsQ (EKH84_21250): 30S ribosomal protein S17 [K02961]
  rpsR (EKH84_08110): 30S ribosomal protein S18 [K02963]
  rpsS (EKH84_21275): 30S ribosomal protein S19 [K02965]
  rpsT (EKH84_12800): 30S ribosomal protein S20 [K02968]
  EKH84_13020: 30S ribosomal protein S21 [K02970]
  EKH84_21430: 50S ribosomal protein L1 [K02863]
  rplB (EKH84_21280): 50S ribosomal protein L2 [K02886]
  EKH84_21295: 50S ribosomal protein L3 [K02906]
  rplD (EKH84_21290): 50S ribosomal protein L4 [K02926]
  rplE (EKH84_21235): 50S ribosomal protein L5 [K02931]
  EKH84_21220: 50S ribosomal protein L6 [K02933]
  EKH84_21350: 50S ribosomal protein L7/L12 [K02935]
  EKH84_08125: 50S ribosomal protein L9 [K02939]
  EKH84_21355: 50S ribosomal protein L10 [K02864]
  rplK (EKH84_21435): 50S ribosomal protein L11 [K02867]
  rplM (EKH84_21120): 50S ribosomal protein L13 [K02871]
  rplN (EKH84_21245): 50S ribosomal protein L14 [K02874]
  EKH84_21200: 50S ribosomal protein L15 [K02876]
  rplP (EKH84_21260): 50S ribosomal protein L16 [K02878]
  EKH84_21145: 50S ribosomal protein L17 [K02879]
  EKH84_21215: 50S ribosomal protein L18 [K02881]
  rplS (EKH84_14185): 50S ribosomal protein L19 [K02884]
  rplT (EKH84_17615): 50S ribosomal protein L20 [K02887]
  rplU (EKH84_12725): 50S ribosomal protein L21 [K02888]
  EKH84_21270: 50S ribosomal protein L22 [K02890]
  EKH84_21285: 50S ribosomal protein L23 [K02892]
  EKH84_21240: 50S ribosomal protein L24 [K02895]
  EKH84_00980: 50S ribosomal protein L25 [K02897]
  EKH84_12735: 50S ribosomal protein L27 [K02899]
  rpmB (EKH84_11380): 50S ribosomal protein L28 [K02902]
  EKH84_21255: 50S ribosomal protein L29 [K02904]
  rpmD (EKH84_21205): 50S ribosomal protein L30 [K02907]
  rpmE (EKH84_10665): 50S ribosomal protein L31 [K02909]
  EKH84_14245: 50S ribosomal protein L32 [K02911]
  rpmG (EKH84_21450): 50S ribosomal protein L33 [K02913]
  EKH84_02865: 50S ribosomal protein L34 [K02914]
  rpmI (EKH84_17620): 50S ribosomal protein L35 [K02916]
  rpmJ (EKH84_21170): 50S ribosomal protein L36 [K02919]
  EKH84_21325: 50S ribosomal protein L7ae-like protein [K07590]
  EKH84_03240: 16S ribosomal RNA [K01977]
  EKH84_02925: 23S ribosomal RNA [K01980]
